Tetrahydrofolate biosynthesis in Brenneria corticis

Class: Cofactor biosynthesis. Proteins placed by automatic annotation (unreviewed entries).

Sub-pathway: 2-amino-4-hydroxy-6-hydroxymethyl-7,8-dihydropteridine diphosphate from 7,8-dihydroneopterin triphosphate
Step 3 of 4: dihydroneopterin aldolase (EC 4.1.2.25); 7,8-dihydroneopterin epimerase (EC 5.1.99.8). Genes: folB (DDT56_14730, A0A2U1TWN2)
  7,8-dihydroneopterin = 6-hydroxymethyl-7,8-dihydropterin + glycolaldehyde [RHEA:10540]
  7,8-dihydroneopterin = 7,8-dihydromonapterin [RHEA:45328]

Sub-pathway: 7,8-dihydrofolate from 2-amino-4-hydroxy-6-hydroxymethyl-7,8-dihydropteridine diphosphate and 4-aminobenzoate
Step 1 of 2: dihydropteroate synthase (EC 2.5.1.15). Genes: DDT56_06180 (A0A2U1U853)
  (7,8-dihydropterin-6-yl)methyl diphosphate + 4-aminobenzoate = 7,8-dihydropteroate + diphosphate [RHEA:19949]
Step 2 of 2: tetrahydrofolate synthase (EC 6.3.2.17); dihydrofolate synthase (EC 6.3.2.12). Genes: DDT56_10565 (A0A2U1U2T3)
  (6S)-5,6,7,8-tetrahydrofolyl-(gamma-L-Glu)(n) + L-glutamate + ATP = (6S)-5,6,7,8-tetrahydrofolyl-(gamma-L-Glu)(n+1) + ADP + phosphate + H(+) [RHEA:10580]
  7,8-dihydropteroate + L-glutamate + ATP = 7,8-dihydrofolate + ADP + phosphate + H(+) [RHEA:23584]
  (6R)-5,10-methylenetetrahydrofolyl-(gamma-L-Glu)(n) + L-glutamate + ATP = (6R)-5,10-methylenetetrahydrofolyl-(gamma-L-Glu)(n+1) + ADP + phosphate + H(+) [RHEA:51912]
  10-formyltetrahydrofolyl-(gamma-L-Glu)(n) + L-glutamate + ATP = 10-formyltetrahydrofolyl-(gamma-L-Glu)(n+1) + ADP + phosphate + H(+) [RHEA:51904]

Sub-pathway: 5,6,7,8-tetrahydrofolate from 7,8-dihydrofolate
Step 1 of 1: dihydrofolate reductase (EC 1.5.1.3). Genes: DDT56_08755 (A0A2U1U579)
  (6S)-5,6,7,8-tetrahydrofolate + NADP(+) = 7,8-dihydrofolate + NADPH + H(+) [RHEA:15009]

Not placed at a step:
Other members. Genes: folK (DDT56_19755, A0A2U1TPF0)
